1-deoxy-D-xylulose 5-phosphate biosynthesis in Alteribacillus bidgolensis

Class: Metabolic intermediate biosynthesis. Proteins placed by automatic annotation (unreviewed entries).

Sub-pathway: 1-deoxy-D-xylulose 5-phosphate from D-glyceraldehyde 3-phosphate and pyruvate
Step 1 of 1: 1-deoxy-D-xylulose-5-phosphate synthase (EC 2.2.1.7). Genes: dxs (SAMN05216352_10151, A0A1G8BQY3)
  D-glyceraldehyde 3-phosphate + pyruvate + H(+) = 1-deoxy-D-xylulose 5-phosphate + CO2 [RHEA:12605]
